One subsystem of EMBL GEMs Alistipes inops 627, a genome-scale metabolic model of Alistipes inops 627: 58 reactions and 1 gene.
The model file names no subsystems; reactions are grouped by the subsystem or pathway that their identifiers have in BiGG, VMH, KEGG or MetaCyc, so a group may be only a fragment of its pathway.

- (R)-Propane-1,2-diol [extracellular space] <=> (R)-Propane-1,2-diol [periplasm]. (R)-Propane-1,2-diol transport via diffusion (extracellular to periplasm), no gene assigned.
- L-alanine-D-glutamate-meso-2,6-diaminoheptanedioate [extracellular space] <=> L-alanine-D-glutamate-meso-2,6-diaminoheptanedioate [periplasm]. LalaDgluMdap (tripeptide) transport via diffusion (extracellular to periplasm), no gene assigned.
- 4-Hydroxy-benzyl alcohol [extracellular space] <=> 4-Hydroxy-benzyl alcohol [periplasm]. 4-hydroxy-benzyl alcohol transport via diffusion (extracellular to periplasm), encoded by WP_052131051.1.
- 4-Aminobutanoate [extracellular space] <=> 4-Aminobutanoate [periplasm]. 4-aminobutyrate transport via diffusion (extracellular to periplasm), no gene assigned.
- Acetaldehyde [extracellular space] <=> Acetaldehyde [periplasm]. Acetaldehyde transport via diffusion (extracellular to periplasm), no gene assigned.
- Acetate [extracellular space] <=> Acetate [periplasm]. Acetate transport via diffusion (extracellular to periplasm), encoded by WP_052131051.1.
- N-Acetyl-D-glucosamine(anhydrous)N-Acetylmuramic acid [extracellular space] <=> N-Acetyl-D-glucosamine(anhydrous)N-Acetylmuramic acid [periplasm]. GlcNAc-anhMurNAc transport via diffusion (extracellular to periplasm), no gene assigned.
- L-Asparagine [extracellular space] <=> L-Asparagine [periplasm]. L-asparagine transport via diffusion (extracellular to periplasm), no gene assigned.
- Butyrate (n-C4:0) [extracellular space] <=> Butyrate (n-C4:0) [periplasm]. Butyrate transport via diffusion (extracellular to periplasm), encoded by WP_052131051.1.
- Calcium [extracellular space] <=> Calcium [periplasm]. Calcium (Ca+2) transport via diffusion (extracellular to periplasm) (EC 3.6.3.8), encoded by WP_052131051.1.
- Cadmium [extracellular space] <=> Cadmium [periplasm]. Cadmium (Cd+2) transport via diffusion (extracellular to periplasm), encoded by WP_052131051.1.
- Chloride [extracellular space] <=> Chloride [periplasm]. Chloride (Cl-1) transport via diffusion (extracellular to periplasm), encoded by WP_052131051.1.
- CO2 [extracellular space] <=> CO2 [periplasm]. CO2 transport via diffusion (extracellular to periplasm), encoded by WP_052131051.1.
- Co2+ [extracellular space] <=> Co2+ [periplasm]. Cobalt (Co+2) transport via diffusion (extracellular to periplasm), encoded by WP_052131051.1.
- Cu2+ [extracellular space] <=> Cu2+ [periplasm]. Copper (Cu+2) transport via diffusion (extracellular to periplasm), encoded by WP_052131051.1.
- D Arabinose [extracellular space] <=> D Arabinose [periplasm]. D-arabinose transport via diffusion (extracellular to periplasm), no gene assigned.
- Decanoate (n-C10:0) [extracellular space] <=> Decanoate (n-C10:0) [periplasm]. Decanoate transport via diffusion (extracellular to periplasm), no gene assigned.
- Ethanol [extracellular space] <=> Ethanol [periplasm]. Ethanol transport via diffusion (extracellular to periplasm), encoded by WP_052131051.1.
- Fe2+ [extracellular space] <=> Fe2+ [periplasm]. Iron (II) transport via diffusion (extracellular to periplasm), encoded by WP_052131051.1.
- Fe3+ [extracellular space] <=> Fe3+ [periplasm]. Iron (III) transport via diffusion (extracellular to periplasm), encoded by WP_052131051.1.
- Formate [extracellular space] <=> Formate [periplasm]. Formate transport via diffusion (extracellular to periplasm), encoded by WP_052131051.1.
- Sn-Glycero-3-phosphoethanolamine [extracellular space] <=> Sn-Glycero-3-phosphoethanolamine [periplasm]. Glycero-3-phosphoethanolamine transport via diffusion (extracellular to periplasm), no gene assigned.
- Beta D-Galactose [extracellular space] <=> Beta D-Galactose [periplasm]. Beta D-galactose transport via diffusion (extracellular to periplasm), no gene assigned.
- D-Galactose [extracellular space] <=> D-Galactose [periplasm]. D-galactose transport via diffusion (extracellular to periplasm), no gene assigned.
- D-Galacturonate [extracellular space] <=> D-Galacturonate [periplasm]. D-galacturonate transport via diffusion (extracellular to periplasm), encoded by WP_052131051.1.
- D-Glucuronate [extracellular space] <=> D-Glucuronate [periplasm]. D-glucuronat transport via diffusion (extracellular to periplasm), encoded by WP_052131051.1.
- L-Glutamine [extracellular space] <=> L-Glutamine [periplasm]. L-glutamine transport via diffusion (extracellular to periplasm), no gene assigned.
- Glycerol [extracellular space] <=> Glycerol [periplasm]. Glycerol transport via diffusion (extracellular to periplasm), encoded by WP_052131051.1.
- H2O [extracellular space] <=> H2O [periplasm]. H2O transport via diffusion (extracellular to periplasm), encoded by WP_052131051.1 (can also be spontaneous).
- Hydrogen sulfide [extracellular space] <=> Hydrogen sulfide [periplasm]. H2s transport via diffusion (extracellular to periplasm), no gene assigned.
- H2 [extracellular space] <=> H2 [periplasm]. Hydrogen transport via diffusion (extracellular to periplasm), encoded by WP_052131051.1.
- H+ [extracellular space] <=> H+ [periplasm]. Proton transport via diffusion (extracellular to periplasm), encoded by WP_052131051.1.
- Hexanoate (n-C6:0) [extracellular space] <=> Hexanoate (n-C6:0) [periplasm]. Hexanoate transport via diffusion (extracellular to periplasm), no gene assigned.
- Hypoxanthine [extracellular space] <=> Hypoxanthine [periplasm]. Hypoxanthine transport via diffusion (extracellular to periplasm), encoded by WP_052131051.1.
- L-Isoleucine [extracellular space] <=> L-Isoleucine [periplasm]. L-isoleucine transport via diffusion (extracellular to periplasm), encoded by WP_052131051.1.
- Indole [extracellular space] <=> Indole [periplasm]. Indole transport via diffusion (extracellular to periplasm), no gene assigned.
- Potassium [extracellular space] <=> Potassium [periplasm]. Potassium transport via diffusion (extracellular to periplasm), encoded by WP_052131051.1.
- L-alanine-L-glutamate [extracellular space] <=> L-alanine-L-glutamate [periplasm]. L-alanyl-L-glutamate transport via diffusion (extracellular to periplasm), no gene assigned.
- L-Leucine [extracellular space] <=> L-Leucine [periplasm]. L-leucine transport via diffusion (extracellular to periplasm), encoded by WP_052131051.1.
- L-Lysine [extracellular space] <=> L-Lysine [periplasm]. L-lysine transport via diffusion (extracellular to periplasm), encoded by WP_052131051.1.
- Methanol [extracellular space] <=> Methanol [periplasm]. Methanol transport via diffusion (extracellular to periplasm), encoded by WP_052131051.1.
- Magnesium [extracellular space] <=> Magnesium [periplasm]. Magnesium (Mg+2) transport via diffusion (extracellular to periplasm), encoded by WP_052131051.1.
- Mn2+ [extracellular space] <=> Mn2+ [periplasm]. Manganese (Mn+2) transport via diffusion (extracellular to periplasm), encoded by WP_052131051.1.
- Sodium [extracellular space] <=> Sodium [periplasm]. Sodium transport via diffusion (extracellular to periplasm), encoded by WP_052131051.1.
- Ammonium [extracellular space] <=> Ammonium [periplasm]. Ammonia transport via diffusion (extracellular to periplasm), encoded by WP_052131051.1 (can also be spontaneous).
- Nickel [extracellular space] <=> Nickel [periplasm]. Nickel transport via diffusion (extracellular to periplasm), encoded by WP_052131051.1.
- Nitrite [extracellular space] <=> Nitrite [periplasm]. Nitrite transport via diffusion (extracellular to periplasm), encoded by WP_052131051.1.
- Nitrate [extracellular space] <=> Nitrate [periplasm]. Nitrate transport via diffusion (extracellular to periplasm), encoded by WP_052131051.1.
- Octanoate (n-C8:0) [extracellular space] <=> Octanoate (n-C8:0) [periplasm]. Octanoate transport via diffusion (extracellular to periplasm), no gene assigned.
- Phosphate [extracellular space] <=> Phosphate [periplasm]. Phosphate transport via diffusion (extracellular to periplasm), encoded by WP_052131051.1.
- Propionate (n-C3:0) [extracellular space] <=> Propionate (n-C3:0) [periplasm]. Propionate transport via diffusion, encoded by WP_052131051.1.
- L-Prolinylglycine [extracellular space] <=> L-Prolinylglycine [periplasm]. L-Prolinylglycine transport via diffusion (extracellular to periplasm), no gene assigned.
- Pyruvate [extracellular space] <=> Pyruvate [periplasm]. Pyruvate transport via diffusion (extracellular to periplasm), encoded by WP_052131051.1.
- Sulfite [extracellular space] <=> Sulfite [periplasm]. Sulfite transport via diffusion (extracellular to periplasm), encoded by WP_052131051.1.
- Sulfate [extracellular space] <=> Sulfate [periplasm]. Sulfate transport via diffusion (extracellular to periplasm), encoded by WP_052131051.1.
- D-tartrate [extracellular space] <=> D-tartrate [periplasm]. D-tartrate transport via diffusion (extracellular to periplasm), no gene assigned.
- Thiosulfate [extracellular space] <=> Thiosulfate [periplasm]. Thiosulfate transport via diffusion (extracellular to periplasm), encoded by WP_052131051.1.
- Zinc [extracellular space] <=> Zinc [periplasm]. Zinc (Zn+2) transport via diffusion (extracellular to periplasm), encoded by WP_052131051.1.

Subsystem: Transport, Outer Membrane Porin